L-ascorbate degradation V

Organism: Amaranthus hypochondriacus
Source: AhypochondriacusCyc enzyme list, placed on PMN pathways by enzyme name (computationally predicted pathway/genome database)

Identifier: PWY-6959
Pathway class: L-Ascorbate Degradation
Evidence in the reference record: computational

Summary (from the reference record of this pathway):
Summary from MetaCyc:

General Background

L-ascorbate, also known as vitamin C, fulfils multiple essential roles in both plants and animals. Being a strong reducing agent, it functions as an antioxidant and a redox buffer. It is also a cofactor for several enzymes, which are involved in many important pathways, including collagen hydroxylation, carnitine biosynthesis, norepinephrine biosynthesis, and hormone and tyrosine metabolism. In plants L-ascorbate is also implicated in defense against pathogens and in control of plant growth and development. A significant proportion of a plant’s ascorbate is found in the apoplast (the aqueous solution permeating the cell walls) [PMID 15608627].

Under aerobic conditions L-ascorbate is oxidized in cells to dehydroascorbate (via the radical monodehydroascorbate radical), which can be recycled back to ascorbate by the ascorbate glutathione cycle. However, once formed, dehydroascorbate can be further broken down in vivo by irreversible reactions, escaping the ascorbate glutathione cycle.

Several pathways for the irreversible catabolism of ascorbate have been described. Facultatively aerobic bacteria such as Escherichia coli and Klebsiella pneumoniae degrade L-ascorbate by different pathways under aerobic and anaerobic conditions (see L-ascorbate degradation II (bacterial, aerobic) and L-ascorbate degradation I (bacterial, anaerobic)). The anaerobic pathway begins with phosphorylation of ascorbate (mediated by a PTS-type transporter), while the aerobic pathway proceeds via 2,3-didehydro-L-gulonate. Both pathways produce D-xylulose 5-phosphate, a centeral metabolite that is fed into the pentose phosphate pathway [PMID 18708499].

Plants from the Vitaceae family (e.g. grapes) metabolize ascorbate to L-tartrate via the intermediates 2-keto-L-gulonate and L-idonate (see pathway L-ascorbate degradation IV). The tartrate skeleton is derived from carbons 1-4 of L-ascorbate, indicating a cleavage between carbons 4 and 5 [PMID 16567629]. 

The geraniaceous plant Pelargonium crispum metabolizes ascorbate to L-tartrate and oxalate via a different pathway, with L-threonate, rather than L-idonate, as an intermediate (see pathway L-ascorbate degradation III). In this case the tartrate skeleton is derived from carbons 3-6 of L-ascorbate, indicating a cleavage between carbons 2 and 3 [PMID 15862089]. Grapes are also known to accumulate oxalate, and thus may be using both pathways to generate tartrate.

About This Pathway

2,3-didehydro-L-gulonate (DKG) is a well established degradation product of dehydroascorbate (DHA), although the pathway(s) it is involved in are not well characterized. A study of ascorbate degradation by human lens homogenates found that under non-oxidative conditions DHA was hydrolyzed to DKG, which was subsequently converted to oxalate and L-erythrulose [PMID 10727845]. These findings contradicted an earlier study of L-ascorbate degradation into oxalate in several plants, which found that DKG was a very poor substrate for oxalate production (although it is possible that the pathways differ among plants and animals) [PMID 16659288].

This pathway describes the findings of a careful study that evaluated the different chemical reactions involved in DHA catabolism in the plant apoplast [PMID 21846329]. The study determined that DHA is a branch point in ascorbate catabolism - under oxidative conditions it is oxidized to oxalate and its esters (see L-ascorbate degradation III), while under non-oxidative conditions it is hydrolyzed to DKG. The oxidation:hydrolysis ratio is determined by the concentration of reactive oxygen species. 

Under non-enzymatic, non-oxidative conditions, DKG was formed slowly and converted to 2-carboxy-L-xylonolactone, which was reversibly de-lactonized to 2-carboxy-L-threo-pentonate [PMID 21846329]. There was little evidence for enzyme activity in the catabolism of DKG. The presence of either L-ascorbate or hydrogen peroxide supressed the formation of 2-carboxy-L-xylonolactone, suggesting that DKG was diverted under these conditions to competing oxidative pathways.

The fact that the pathway proceeds non-enzymatically suggests that it may occur in the apoplast of most, if not all plants.

Steps:
1. 2 L-ascorbate + hydrogen peroxide => L-ascorbate + dehydroascorbate + 2 H2O (EC 1.11.1.11; RXN-12440; spontaneous)
   enzyme: L-ascorbate peroxidase, encoded by AH001293, AH002258, AH012796, AH000101, AH006458, AH016285, AH006457, AH006459, AH008857, AH008704
2. dehydroascorbate + H2O + H+ => dehydroascorbate (bicyclic form) (RXN-12862; spontaneous)
3. dehydroascorbate (bicyclic form) => 2,3-didehydro-L-gulonate + H+ (RXN-12861; spontaneous)
   follows step 1
4. 2,3-didehydro-L-gulonate => 2-carboxy-L-xylonolactone (RXN-12870; spontaneous)
5. 2-carboxy-L-xylonolactone + H2O => 2-carboxy-L-threo-pentonate + H+ (RXN-12871; spontaneous)

Genes (10): AH001293, AH002258, AH012796, AH000101, AH006458, AH016285, AH006457, AH006459, AH008857, AH008704
